RNA biosynthesis > RNA polymerase II-dependent transcription > transcription co-activation > MEDIATOR complex > head module
Populus trichocarpa, MapMan bin assignment (PLAZA 5.0)

Identifier: 15.3.4.4.1
Parent bin: RNA biosynthesis > RNA polymerase II-dependent transcription > transcription co-activation > MEDIATOR complex
Child terms with annotated genes: RNA biosynthesis > RNA polymerase II-dependent transcription > transcription co-activation > MEDIATOR complex > head module > component MED30 (2); RNA biosynthesis > RNA polymerase II-dependent transcription > transcription co-activation > MEDIATOR complex > head module > component MED8 (1); RNA biosynthesis > RNA polymerase II-dependent transcription > transcription co-activation > MEDIATOR complex > head module > component MED11 (1); RNA biosynthesis > RNA polymerase II-dependent transcription > transcription co-activation > MEDIATOR complex > head module > component MED17 (1); RNA biosynthesis > RNA polymerase II-dependent transcription > transcription co-activation > MEDIATOR complex > head module > component MED18 (1); RNA biosynthesis > RNA polymerase II-dependent transcription > transcription co-activation > MEDIATOR complex > head module > component MED19 (2); RNA biosynthesis > RNA polymerase II-dependent transcription > transcription co-activation > MEDIATOR complex > head module > component MED20 (2); RNA biosynthesis > RNA polymerase II-dependent transcription > transcription co-activation > MEDIATOR complex > head module > component MED22 (1); RNA biosynthesis > RNA polymerase II-dependent transcription > transcription co-activation > MEDIATOR complex > head module > component MED28 (1)

RNA biosynthesis > RNA polymerase II-dependent transcription > transcription co-activation > MEDIATOR complex > head module > component MED30 (2):
- LOC7454564 (mediator of RNA polymerase II transcription subunit 30)
- LOC7454727 (mediator of RNA polymerase II transcription subunit 30)

RNA biosynthesis > RNA polymerase II-dependent transcription > transcription co-activation > MEDIATOR complex > head module > component MED8 (1):
LOC7455519

RNA biosynthesis > RNA polymerase II-dependent transcription > transcription co-activation > MEDIATOR complex > head module > component MED11 (1):
- LOC18097318 (mediator of RNA polymerase II transcription subunit 11)

RNA biosynthesis > RNA polymerase II-dependent transcription > transcription co-activation > MEDIATOR complex > head module > component MED17 (1):
LOC18105738

RNA biosynthesis > RNA polymerase II-dependent transcription > transcription co-activation > MEDIATOR complex > head module > component MED18 (1):
LOC7466799

RNA biosynthesis > RNA polymerase II-dependent transcription > transcription co-activation > MEDIATOR complex > head module > component MED19 (2):
- LOC18098039 (mediator of RNA polymerase II transcription subunit 19a)
- LOC7478594 (mediator of RNA polymerase II transcription subunit 19a)

RNA biosynthesis > RNA polymerase II-dependent transcription > transcription co-activation > MEDIATOR complex > head module > component MED20 (2):
- LOC18100353 (mediator of RNA polymerase II transcription subunit 20a)
- Potri.005G126902

RNA biosynthesis > RNA polymerase II-dependent transcription > transcription co-activation > MEDIATOR complex > head module > component MED22 (1):
LOC7462133

RNA biosynthesis > RNA polymerase II-dependent transcription > transcription co-activation > MEDIATOR complex > head module > component MED28 (1):
LOC7491295
